One subsystem of AGORA2 Jeddahella massiliensis OL 1, a genome-scale metabolic model of Jeddahella massiliensis OL 1, version 2.01: 11 reactions and 9 genes.
Reactions are grouped by the subsystem they have in other AGORA2 strains.

- N6-(1,2-Dicarboxyethyl)-AMP ⇌ AMP + Fumarate in the cytoplasm. adenylsuccinate lyase (EC 4.3.2.2), encoded by Jeddahella_massiliensis_OL_1.RAST.CDS.1028. Rhea 16856; KEGG R01083; MetaNetX MNXR95493.
- (S)-2-[5-Amino-1-(5-phospho-D-ribosyl)imidazole-4-carboxamido]succinate ⇌ 5-Amino-1-(5-Phospho-D-ribosyl)imidazole-4-carboxamide + Fumarate in the cytoplasm. adenylosuccinate lyase (EC 4.3.2.2), encoded by Jeddahella_massiliensis_OL_1.RAST.CDS.1028. MetaNetX MNXR95494.
- 10-Formyltetrahydrofolate + 5-Amino-1-(5-Phospho-D-ribosyl)imidazole-4-carboxamide ⇌ 5-Formamido-1-(5-phospho-D-ribosyl)imidazole-4-carboxamide + 5,6,7,8-Tetrahydrofolate in the cytoplasm. Phosphoribosylaminoimidazolecarboxamide Formyltransferase (EC 2.1.2.3), encoded by Jeddahella_massiliensis_OL_1.RAST.CDS.1343 and Jeddahella_massiliensis_OL_1.RAST.CDS.1343. Rhea 22195; KEGG R04560; MetaNetX MNXR95639.
- H2O + IMP ⇌ 5-Formamido-1-(5-phospho-D-ribosyl)imidazole-4-carboxamide in the cytoplasm. IMP Cyclohydrolase (EC 2.1.2.3, 3.5.4.10), encoded by Jeddahella_massiliensis_OL_1.RAST.CDS.1343 and Jeddahella_massiliensis_OL_1.RAST.CDS.1343. Rhea 18448; KEGG R01127; MetaNetX MNXR100783.
- L-glutamine + H2O + 5-Phospho-alpha-D-ribose 1-diphosphate → L-glutamate + Diphosphate + 5-Phospho-beta-D-ribosylamine in the cytoplasm. Glutamine Phosphoribosyldiphosphate Amidotransferase (EC 2.4.2.14), encoded by Jeddahella_massiliensis_OL_1.RAST.CDS.967. Rhea 14908; KEGG R01072; MetaNetX MNXR100287.
- ATP + Glycine + 5-Phospho-beta-D-ribosylamine → ADP + N1-(5-Phospho-D-ribosyl)glycinamide + H+ + phosphate in the cytoplasm. phosphoribosylglycinamide synthetase (EC 6.3.4.13), encoded by Jeddahella_massiliensis_OL_1.RAST.CDS.975. MetaNetX MNXR69784.
- 10-Formyltetrahydrofolate + N1-(5-Phospho-D-ribosyl)glycinamide → N2-Formyl-N1-(5-phospho-D-ribosyl)glycinamide + H+ + 5,6,7,8-Tetrahydrofolate in the cytoplasm. phosphoribosylglycinamide formyltransferase, irreversible (EC 2.1.2.2), encoded by Jeddahella_massiliensis_OL_1.RAST.CDS.965. MetaNetX MNXR2551.
- ATP + N2-Formyl-N1-(5-phospho-D-ribosyl)glycinamide + L-glutamine + H2O → ADP + 2-(Formamido)-N1-(5-phospho-D-ribosyl)acetamidine + L-glutamate + H+ + phosphate in the cytoplasm. Phosphoribosylformylglycinamidine Synthase (EC 6.3.5.3), encoded by unknown gene and Jeddahella_massiliensis_OL_1.RAST.CDS.1307 and Jeddahella_massiliensis_OL_1.RAST.CDS.1307. MetaNetX MNXR103165.
- ATP + 2-(Formamido)-N1-(5-phospho-D-ribosyl)acetamidine → ADP + 5-amino-1-(5-phospho-D-ribosyl)imidazole + 2 H+ + phosphate in the cytoplasm. phosphoribosylaminoimidazole synthase (EC 6.3.3.1), encoded by Jeddahella_massiliensis_OL_1.RAST.CDS.966. MetaNetX MNXR103157.
- 5-amino-1-(5-phospho-D-ribosyl)imidazole + ATP + Bicarbonate → 5-amino-1-(5-phospho-D-ribosyl)imidazole-4-carboxylate + ADP + H+ + phosphate in the cytoplasm. Phosphoribosylaminoimidazole carboxylase (EC 4.1.1.21), encoded by unknown gene and Jeddahella_massiliensis_OL_1.RAST.CDS.970. MetaNetX MNXR79878.
- 5-amino-1-(5-phospho-D-ribosyl)imidazole-4-carboxylate + L-aspartate + ATP → (S)-2-[5-Amino-1-(5-phospho-D-ribosyl)imidazole-4-carboxamido]succinate + ADP + H+ + phosphate in the cytoplasm. phosphoribosylaminoimidazolesuccinocarboxamide synthase (EC 6.3.2.6), encoded by Jeddahella_massiliensis_OL_1.RAST.CDS.1033. MetaNetX MNXR103158.

Genes: Jeddahella_massiliensis_OL_1.RAST.CDS.1028, Jeddahella_massiliensis_OL_1.RAST.CDS.1343, Jeddahella_massiliensis_OL_1.RAST.CDS.970, Jeddahella_massiliensis_OL_1.RAST.CDS.965, Jeddahella_massiliensis_OL_1.RAST.CDS.967, Jeddahella_massiliensis_OL_1.RAST.CDS.975, Jeddahella_massiliensis_OL_1.RAST.CDS.966, Jeddahella_massiliensis_OL_1.RAST.CDS.1033, Jeddahella_massiliensis_OL_1.RAST.CDS.1307

Subsystem: Purine synthesis